arginine degradation IV (arginine decarboxylase/agmatine deiminase pathway)

Organism: Sorghum bicolor
Source: SorghumCyc 1.0.1 (computationally predicted pathway/genome database)

Steps:
1. L-arginine => CO2 + agmatine (EC 4.1.1.19; ARGDECARBOX-RXN)
   enzyme: unnamed (annotated "BSUBPOLYAMSYN-PWY"), encoded by Sb10g002070.1 (SB10G002070.1)
   enzyme: unnamed (annotated "arginine catabolic process"), encoded by Sb07g010650.1 (SB07G010650.1)
2. H2O + agmatine => ammonia + N-carbamoylputrescine (EC 3.5.3.12; AGMATINE-DEIMINASE-RXN)
   enzyme: agmatine deiminase, encoded by Sb06g019370.1 (SB06G019370.1)
3. N-carbamoylputrescine + H2O => putrescine + CO2 + ammonia (EC 3.5.1.53; N-CARBAMOYLPUTRESCINE-AMIDASE-RXN)
   enzyme: N-carbamoylputrescine amidase, encoded by Sb04g021790.1 (SB04G021790.1)

Genes (4): Sb10g002070.1, Sb07g010650.1, Sb06g019370.1, Sb04g021790.1

Identifier: ARGDEG-III-PWY
Pathway class: Arginine Degradation
Linked pathways: putrescine -> putrescine degradation I
Expected taxonomic range: Proteobacteria
Evidence: computational
